D-alanine biosynthesis in Desulfoprunum benzoelyticum

Class: Amino-acid biosynthesis. Proteins placed by automatic annotation (unreviewed entries).

Sub-pathway: D-alanine from L-alanine
Step 1 of 1: alanine racemase (EC 5.1.1.1). Genes: HNQ81_002536 (A0A840UVD5)
  L-alanine = D-alanine [RHEA:20249]
